Tyrosine metabolism - Cryptococcus neoformans var. grubii H99
KEGG pathway cng00350
Organism: Cryptococcus neoformans var. grubii H99 (Eukaryotes > Fungi > Basidiomycetes > Tremellomycetes)
Projected from a reference pathway through KEGG orthologs, so not all of it need apply to this organism.
Only part of this genome's gene assignments is listed here.
Class: Metabolism > Amino acid metabolism

Reactions:
  L-Tyrosine <=> 3-(4-Hydroxyphenyl)pyruvate. L-Tyrosine + 2-Oxoglutarate <=> 3-(4-Hydroxyphenyl)pyruvate + L-Glutamate (R00734, EC 2.6.1.1, 2.6.1.5, 2.6.1.57). Catalysed by tyrosine aminotransferase: CNAG_05676; aromatic amino acid aminotransferase I / 2-aminoadipate transaminase: CNAG_03808, CNAG_03828, CNAG_06555; aspartate aminotransferase, mitochondrial: CNAG_06026, CNAG_06088.
  Tyramine => 4-Hydroxyphenylacetaldehyde. Tyramine + H2O + Oxygen <=> 4-Hydroxyphenylacetaldehyde + Ammonia + Hydrogen peroxide (R02382, EC 1.4.3.21, 1.4.3.4). Catalysed by monoamine oxidase: CNAG_05027; primary-amine oxidase: CNAG_05114.
  3-Fumarylpyruvate => Pyruvate + Fumarate. 3-Fumarylpyruvate + H2O <=> Fumarate + Pyruvate (R01085, EC 3.7.1.5). Catalysed by acylpyruvate hydrolase: CNAG_04690.
  Succinate semialdehyde => Succinate. Succinate semialdehyde + NAD+ + H2O <=> Succinate + NADH + H+ (R00713, EC 1.2.1.16). Catalysed by succinate-semialdehyde dehydrogenase / glutarate-semialdehyde dehydrogenase: CNAG_01027, CNAG_04467.
  Succinate semialdehyde => Succinate. Succinate semialdehyde + NADP+ + H2O <=> Succinate + NADPH + H+ (R00714, EC 1.2.1.16, 1.2.1.79). Catalysed by succinate-semialdehyde dehydrogenase / glutarate-semialdehyde dehydrogenase: CNAG_01027, CNAG_04467.
  Dopamine => 3,4-Dihydroxyphenylacetaldehyde. Dopamine + H2O + Oxygen <=> 3,4-Dihydroxyphenylacetaldehyde + Ammonia + Hydrogen peroxide (R04300, EC 1.4.3.21, 1.4.3.4). Catalysed by monoamine oxidase: CNAG_05027; primary-amine oxidase: CNAG_05114.
  3-Methoxytyramine => 3-Methoxy-4-hydroxyphenylacetaldehyde. 3-Methoxytyramine + H2O + Oxygen <=> 3-Methoxy-4-hydroxyphenylacetaldehyde + Hydrogen peroxide + Ammonia (R04890, EC 1.4.3.4). Catalysed by monoamine oxidase: CNAG_05027.
  L-Noradrenaline => 3,4-Dihydroxymandelaldehyde. L-Noradrenaline + H2O + Oxygen <=> 3,4-Dihydroxymandelaldehyde + Ammonia + Hydrogen peroxide (R02532, EC 1.4.3.4). Catalysed by monoamine oxidase: CNAG_05027.
  L-Normetanephrine => 3-Methoxy-4-hydroxyphenylglycolaldehyde. L-Normetanephrine + H2O + Oxygen <=> 3-Methoxy-4-hydroxyphenylglycolaldehyde + Ammonia + Hydrogen peroxide (R04893, EC 1.4.3.4). Catalysed by monoamine oxidase: CNAG_05027.
  L-Adrenaline => 3,4-Dihydroxymandelaldehyde. L-Adrenaline + H2O + Oxygen <=> 3,4-Dihydroxymandelaldehyde + Methylamine + Hydrogen peroxide (R02919, EC 1.4.3.4). Catalysed by monoamine oxidase: CNAG_05027.
  L-Metanephrine => 3-Methoxy-4-hydroxyphenylglycolaldehyde. L-Metanephrine + H2O + Oxygen <=> 3-Methoxy-4-hydroxyphenylglycolaldehyde + Hydrogen peroxide + Methylamine (R04894, EC 1.4.3.4). Catalysed by monoamine oxidase: CNAG_05027.
